A KEGG organism pathway
Organism: Yoonia algicola (Prokaryotes > Bacteria > Alphaproteobacteria > Yoonia)
Genes are placed on KEGG's reference pathway by orthology. The organism may not use every step.
Only part of this genome's gene assignments is listed here.

Reactions:
- Glycerol => sn-Glycerol 3-phosphate. ATP + Glycerol <=> ADP + sn-Glycerol 3-phosphate (R00847, EC 2.7.1.30). Catalysed by glycerol kinase: glpK (AABB28_02770), glpK (AABB28_03995).
- Acyl phosphate + sn-Glycerol 3-phosphate => 1-Acyl-sn-glycerol 3-phosphate. Acyl phosphate + sn-Glycerol 3-phosphate <=> 1-Acyl-sn-glycerol 3-phosphate + Orthophosphate (R12241, EC 2.3.1.275). Catalysed by acyl phosphate:glycerol-3-phosphate acyltransferase: plsY (AABB28_11770).
- Digalactosyl-diacylglycerol => 1,2-Diacyl-3-beta-D-galactosyl-sn-glycerol. Digalactosyl-diacylglycerol + H2O <=> 1,2-Diacyl-3-beta-D-galactosyl-sn-glycerol + D-Galactose (R04470, EC 3.2.1.22). Catalysed by alpha-galactosidase: AABB28_10395.
- D-Glyceraldehyde <=> D-Glycerate. D-Glyceraldehyde + NAD+ + H2O <=> D-Glycerate + NADH + H+ (R01752, EC 1.2.1.3). Catalysed by aldehyde dehydrogenase (NAD+): AABB28_17210.
- Acyl-[acyl-carrier protein] => Acyl phosphate. Acyl-[acyl-carrier protein] + Orthophosphate <=> Acyl phosphate + Acyl-carrier protein (R12240, EC 2.3.1.274). Catalysed by phosphate acyltransferase: plsX (AABB28_06140).

Name of this pathway: Glycerolipid metabolism - Yoonia algicola
KEGG pathway yag00561
Class: Metabolism > Lipid metabolism
